Organism: Furculomyces boomerangus. Proteins placed by automatic annotation (unreviewed entries).

Sub-pathway: succinate from succinyl-CoA (ligase route)
Step 1 of 1: succinate--CoA ligase (ADP-forming) (EC 6.2.1.5). Genes: BB559_005237 (A0A2T9Y9Y6), BB559_003886 (A0A2T9YI27)
  succinate + ATP + CoA = succinyl-CoA + ADP + phosphate [RHEA:17661]

Sub-pathway: fumarate from succinate (eukaryal route)
Step 1 of 1: succinate dehydrogenase (EC 1.3.5.1). Genes: BB559_005478 (A0A2T9Y8I1), BB559_004849 (A0A2T9YCB6)
  a quinone + succinate = fumarate + a quinol [RHEA:40523]

Pathway: tricarboxylic acid cycle (carbohydrate metabolism) in Furculomyces boomerangus.
